Organism: Sclerotinia sclerotiorum 1980 UF-70. Proteins placed by automatic annotation (unreviewed entries).

Member: glycogen(starch) synthase (EC 2.4.1.11). Genes: SS1G_07818 (A7ER65)
  [(1->4)-alpha-D-glucosyl](n) + UDP-alpha-D-glucose = [(1->4)-alpha-D-glucosyl](n+1) + UDP + H(+) [RHEA:18549]
Other members. Genes: SS1G_03387 (A7EDJ7), SS1G_07794 (A7ER41)

Pathway: glycogen biosynthesis (glycan biosynthesis) in Sclerotinia sclerotiorum 1980 UF-70.
